Carbohydrate-active enzymes of one genome, by CAZy family (locus or protein name [GenBank protein]).
Glycoside Hydrolases (GH) in 89 proteins; GlycosylTransferases (GT) in 49 proteins; Polysaccharide Lyases (PL) in 7 proteins; Carbohydrate Esterases (CE) in 6 proteins; Auxiliary Activitys (AA) in 1 proteins; Carbohydrate-Binding Modules (CBM) in 20 proteins

GH1 (11): LUW96_26375 (AscB) [UHC99135.1]; LUW96_12205 [UHD01739.1]; LUW96_27805 [UHC99398.1]; LUW96_00765 [UHC99624.1]; LUW96_00850 [UHC99641.1]; LUW96_22705 [UHC98475.1]; LUW96_28390 [UHD02441.1]; LUW96_15970 [UHC97238.1]; LUW96_02345 [UHC99920.1]; LUW96_01770 [UHC99816.1]; LUW96_14155 [UHD02103.1]
GH2 (2): LUW96_03150 (EbgA) [UHD00073.1]; LUW96_22130 [UHC98375.1]
GH3 (4): LUW96_26330 (BglX) [UHC99127.1]; LUW96_17995 (NagZ) (fragment) [UHC97612.1]; LUW96_18725 [UHC97746.1]; LUW96_24070 [UHC98718.1]
GH4 (7): LUW96_00285 [UHC99540.1]; LUW96_09410 [UHD01227.1]; LUW96_25345 [UHC98940.1]; LUW96_18585 [UHC97721.1]; LUW96_06420 [UHD00686.1]; LUW96_17120 [UHC97455.1]; LUW96_06075 [UHD00624.1]
GH5+CBM35 (1): LUW96_00855 [UHD02133.1]
GH8 (2): LUW96_05280 (BcsZ) [UHD00472.1]; LUW96_05325 [UHD00481.1]
GH13 (6): LUW96_22985 [UHC98526.1]; LUW96_05590 [UHD00529.1]; LUW96_22955 [UHC98520.1]; LUW96_20965 (TreY) [UHC98156.1]; LUW96_24770 (AmyA) [UHC98843.1]; LUW96_09420 (TreC) [UHD01229.1]
GH18 (1): LUW96_18375 [UHC97679.1]
GH18+CBM5 (1): LUW96_10780 [UHD01473.1]
GH19 (1): LUW96_19005 [UHC97799.1]
GH19+CBM73 (1): LUW96_11730 [UHD01659.1]
GH23 (5): LUW96_08500 [UHD01053.1]; LUW96_10630 (SltY) [UHD01444.1]; LUW96_02720 (MltC) [UHD02148.1]; LUW96_24090 (EmtA) [UHC98722.1]; LUW96_28155 (MltF) [UHC99465.1]
GH23+CBM50+CBM50 (1): LUW96_11870 (MltD) [UHD01679.1]
GH24 (2): LUW96_16205 [UHC97281.1]; LUW96_05220 [UHD00460.1]
GH28 (1): LUW96_14020 [UHD02078.1]
GH31 (2): LUW96_06125 (YicI) [UHD00633.1]; LUW96_15995 [UHC97243.1]
GH32 (2): LUW96_01835 [UHC99826.1]; LUW96_14170 [UHD02106.1]
GH33 (1): LUW96_21975 [UHC98346.1]
GH36 (1): LUW96_07050 [UHD00802.1]
GH37 (2): LUW96_24085 [UHC98721.1]; LUW96_05210 [UHD00459.1]
GH39 (1): LUW96_25695 [UHC99006.1]
GH42 (2): LUW96_13250 [UHD01939.1]; LUW96_09235 [UHD01193.1]
GH43 (1): LUW96_11300 [UHD01576.1]
GH43+CBM91 (4): LUW96_03240 [UHD00090.1]; LUW96_19375 [UHC97862.1]; LUW96_00300 [UHC99543.1]; LUW96_06940 [UHD00782.1]
GH53 (1): LUW96_13245 [UHD01938.1]
GH63 (1): LUW96_03175 (YgjK) [UHD00078.1]
GH77 (1): LUW96_04705 (MalQ) [UHD00363.1]
GH78 (1): LUW96_20475 [UHC98065.1]
GH88 (1): LUW96_06970 [UHD00788.1]
GH91 (1): LUW96_07080 [UHD00807.1]
GH102 (1): LUW96_01415 (MltA) [UHC99748.1]
GH103 (1): LUW96_00685 (MltB) [UHC99608.1]
GH104 (1): LUW96_13835 [UHD02227.1]
GH105 (1): LUW96_24605 [UHC98817.1]
GH108 (2): LUW96_19580 [UHC97902.1]; LUW96_10770 [UHD01471.1]
GH127 (1): LUW96_05670 [UHD00545.1]
GH186 (2): LUW96_17775 (MdoG) [UHC97571.1]; LUW96_20165 [UHC98008.1]
GHnc (6): LUW96_19270 [UHC97845.1]; LUW96_25120 [UHC98905.1]; LUW96_29565 (fragment) [UHD02534.1]; LUW96_05585 [UHD00528.1]; LUW96_29950 [UHD02630.1]; LUW96_17945 (YceG) [UHC97602.1]
GT2 (13): LUW96_25715 [UHC99010.1]; LUW96_05785 [UHD00567.1]; LUW96_17780 (MdoH) [UHC97572.1]; LUW96_25630 [UHC98993.1]; LUW96_24845 [UHC98858.1]; LUW96_25620 [UHC98991.1]; LUW96_12030 [UHD01709.1]; LUW96_05290 (BcsA) [UHD00474.1]; LUW96_05850 [UHD00580.1]; LUW96_05860 [UHD00582.1]; LUW96_05005 (ArnC) [UHD00422.1]; LUW96_05345 (BcsA) [UHD00484.1]; LUW96_25725 [UHC99012.1]
GT4 (7): LUW96_05845 [UHD00579.1]; LUW96_12025 [UHD01708.1]; LUW96_12020 [UHD01707.1]; LUW96_25730 [UHC99013.1]; LUW96_05840 [UHD00578.1]; LUW96_16990 [UHC97431.1]; LUW96_25625 [UHC98992.1]
GT4+GT2 (1): LUW96_08785 [UHD01109.1]
GT5 (1): LUW96_04745 (GlgA) [UHD00371.1]
GT9 (5): LUW96_05825 [UHD00575.1]; LUW96_05835 (RfaQ) [UHD00577.1]; LUW96_05805 (RfaF) [UHD00571.1]; LUW96_05810 (RfaC) [UHD00572.1]; LUW96_18325 [UHD02270.1]
GT19 (1): LUW96_11710 (LpxB) [UHD01655.1]
GT20 (1): LUW96_24625 (OtsA) [UHC98821.1]
GT26 (1): LUW96_07570 (RffM) [UHD00894.1]
GT28 (1): LUW96_11200 (MurG) [UHD01556.1]
GT30 (1): LUW96_05855 (WaaA) [UHD00581.1]
GT35 (2): LUW96_04740 (GlgP) [UHD00370.1]; LUW96_04710 (MalP) [UHD00364.1]
GT51 (4): LUW96_11555 (MrcB) [UHD01624.1]; LUW96_03835 (MtgA) [UHD00201.1]; LUW96_27970 (PbpC) [UHC99430.1]; LUW96_04670 (MrcA) [UHD00356.1]
GT56 (1): LUW96_07560 [UHD00892.1]
GT73 (1): LUW96_05815 [UHD00573.1]
GT83 (1): LUW96_04990 (ArnT) [UHD00419.1]
GT111+GT8 (1): LUW96_25640 [UHC98995.1]
GT119 (2): LUW96_11195 (FtsW) [UHD01555.1]; LUW96_14925 (MrdB) [UHC97054.1]
GT120 (1): LUW96_07565 (WzyE) [UHD00893.1]
GT121 (1): LUW96_05820 [UHD00574.1]
GTnc (1): LUW96_25710 [UHC99009.1]
PL2 (1): LUW96_17445 [UHC97511.1]
PL9 (1): LUW96_06665 [UHD00733.1]
PL17 (1): LUW96_24230 [UHC98744.1]
PL22 (2): LUW96_01825 [UHD02139.1]; LUW96_01860 [UHC99831.1]
PL38 (2): LUW96_24200 [UHC98738.1]; LUW96_24225 [UHC98743.1]
CE4 (1): LUW96_17385 (PuuE) [UHC97501.1]
CE8 (2): LUW96_20305 [UHC98036.1]; LUW96_15665 [UHC97179.1]
CE9 (2): LUW96_07260 (NagA) [UHD00841.1]; LUW96_15085 (NagA) [UHC97078.1]
CE11 (1): LUW96_11230 (LpxC) [UHD01562.1]
AA10+CBM73 (1): LUW96_09445 (GbpA) [UHD01234.1]
CBM34+GH13 (1): LUW96_12725 (MalZ) [UHD01836.1]
CBM41+CBM48+GH13 (1): LUW96_11540 (PulA) [UHD01621.1]
CBM48+GH13 (4): LUW96_20970 (GlgX) [UHC98157.1]; LUW96_20960 (TreZ) [UHC98155.1]; LUW96_04755 (GlgX) [UHD00373.1]; LUW96_04760 (GlgB) [UHD00374.1]
CBM50 (4): LUW96_24515 (MepM) [UHC98799.1]; LUW96_01120 (NlpD) [UHC99693.1]; LUW96_02240 [UHC99900.1]; LUW96_21220 (LysM) [UHC98202.1]

The entry described above is Klebsiella pasteurii Kox205.